DNA replication in Pararobbsia silviterrae

Class: Genetic information processing. Proteins placed by automatic annotation (unreviewed entries).

Member: ribonucleoside-diphosphate reductase (EC 1.17.4.1). Genes: D7S86_21250 (A0A494XIT0), D7S86_21240 (A0A494XKE5)
  a 2'-deoxyribonucleoside 5'-diphosphate + [thioredoxin]-disulfide + H2O = a ribonucleoside 5'-diphosphate + [thioredoxin]-dithiol [RHEA:23252]
